# Glycerophospholipid metabolism - Brachybacterium saurashtrense
KEGG pathway bsau00564
Organism: Brachybacterium saurashtrense (Prokaryotes > Bacteria > Actinomycetota > Brachybacterium)
Projected from a reference pathway through KEGG orthologs, so not all of it need apply to this organism.
Class: Metabolism > Lipid metabolism

## Reactions
- Phosphatidate => CDP-diacylglycerol. CTP + Phosphatidate <=> Diphosphate + CDP-diacylglycerol (R01799, EC 2.7.7.41). Catalysed by phosphatidate cytidylyltransferase: DWV08_02350.
- 1,2-Diacyl-sn-glycerol => Phosphatidate. ATP + 1,2-Diacyl-sn-glycerol <=> ADP + Phosphatidate (R02240, EC 2.7.1.107). Catalysed by diacylglycerol kinase (ATP): DWV08_05500, DWV08_00770.
- sn-Glycero-3-phosphocholine => sn-Glycerol 3-phosphate + Choline. sn-Glycero-3-phosphocholine + H2O <=> Choline + sn-Glycerol 3-phosphate (R01030, EC 3.1.4.46). Catalysed by glycerophosphoryl diester phosphodiesterase: DWV08_13205, DWV08_13210, DWV08_05465.
- sn-Glycerol 3-phosphate <=> Glycerone phosphate. sn-Glycerol 3-phosphate + NAD+ <=> Glycerone phosphate + NADH + H+ (R00842, EC 1.1.1.94). Catalysed by glycerol-3-phosphate dehydrogenase (NAD(P)+): DWV08_06675.
- 1-Acyl-sn-glycerol 3-phosphate => Phosphatidate. Phosphatidate + CoA <=> 1-Acyl-sn-glycerol 3-phosphate + Acyl-CoA (R02241, EC 2.3.1.51). Catalysed by 1-acyl-sn-glycerol-3-phosphate acyltransferase: DWV08_11275, DWV08_04625, DWV08_10040, DWV08_06680.
- sn-Glycerol 3-phosphate <=> Glycerone phosphate. sn-Glycerol 3-phosphate + NADP+ <=> Glycerone phosphate + NADPH + H+ (R00844, EC 1.1.1.94). Catalysed by glycerol-3-phosphate dehydrogenase (NAD(P)+): DWV08_06675.
- sn-Glycerol 3-phosphate <=> Glycerone phosphate. sn-Glycerol 3-phosphate + FAD <=> Glycerone phosphate + FADH2 (R00848, EC 1.1.5.3). Catalysed by glycerol-3-phosphate dehydrogenase: DWV08_12675.
- sn-Glycero-3-phosphoethanolamine => Ethanolamine + sn-Glycerol 3-phosphate. sn-Glycero-3-phosphoethanolamine + H2O <=> Ethanolamine + sn-Glycerol 3-phosphate (R01470, EC 3.1.4.46). Catalysed by glycerophosphoryl diester phosphodiesterase: DWV08_13205, DWV08_13210, DWV08_05465.
- CDP-diacylglycerol => Phosphatidylglycerophosphate. CDP-diacylglycerol + sn-Glycerol 3-phosphate <=> CMP + Phosphatidylglycerophosphate (R01801, EC 2.7.8.5). Catalysed by CDP-diacylglycerol---glycerol-3-phosphate 3-phosphatidyltransferase: pgsA (DWV08_02520).
- CDP-diacylglycerol + Phosphatidylglycerol => Cardiolipin. Phosphatidylglycerol + CDP-diacylglycerol <=> Cardiolipin + CMP (R02030, EC 2.7.8.41). Catalysed by cardiolipin synthase (CMP-forming): DWV08_02830.
- Phosphatidylglycerol => Cardiolipin. 2 Phosphatidylglycerol <=> Cardiolipin + Glycerol (R07390, EC 2.7.8.-). Catalysed by cardiolipin synthase A/B: cls (DWV08_01360), cls (DWV08_04415).

## Compounds on the reference map, across all species
Acyl-CoA; L-Serine; Acetaldehyde; sn-Glycerol 3-phosphate; Glycerone phosphate; Choline; Phosphatidylcholine; Ethanolamine; CDP-diacylglycerol; CDP-choline; Phosphatidylglycerol; Ethanolamine phosphate; Phosphatidylethanolamine; Phosphatidate; CDP-glycerol; CDP-ethanolamine; Choline phosphate; sn-Glycerol 1-phosphate; 1,2-Diacyl-sn-glycerol; sn-Glycero-3-phosphocholine; 1-Acyl-sn-glycerol 3-phosphate; 1-Phosphatidyl-D-myo-inositol; N-Methylethanolamine phosphate; sn-Glycero-3-phosphoethanolamine; Phosphatidyl-N-methylethanolamine; Acetylcholine; Phosphatidylserine; Acylglycerone phosphate; 1-Acylglycerophosphoinositol; L-Serine-phosphoethanolamine; Phosphatidylglycerophosphate; 2-Acyl-sn-glycerol 3-phosphate; 1-Acyl-sn-glycero-3-phosphocholine; 2-Acyl-sn-glycero-3-phosphocholine; Phosphatidyl-N-dimethylethanolamine; 1-Acyl-sn-glycero-3-phosphoethanolamine; 3-(O-Geranylgeranyl)-sn-glycerol 1-phosphate; 2,3-Bis-(O-geranylgeranyl)-sn-glycerol 1-phosphate; 2-Acyl-sn-glycero-3-phosphoethanolamine; 2-Acyl-sn-glycero-3-phosphoserine; Aminoacyl-phosphatidylglycerol; Cardiolipin; Triethanolamine; Diethanolamine; Phosphodimethylethanolamine; CDP-2,3-bis-(O-geranylgeranyl)-sn-glycerol; 1-Acyl-sn-glycero-3-phosphoserine; 1-Acyl-sn-glycero-3-phosphoglycerol; Monolysocardiolipin; Diacylglycerylhomoserine; Diacylglyceryl-N,N,N-trimethylhomoserine; 2,3-Bis-(O-geranylgeranyl)-sn-glycero-1-phospho-L-serine; 2,3-Bis-(O-phytanyl)-sn-glycerol 1-phosphate; Heptaprenylglyceryl phosphate; Heptaprenylglycerol; Diacetylheptaprenylglycerol

## Related pathways
- Glycolysis / Gluconeogenesis; Glycine, serine and threonine metabolism; Glycerolipid metabolism; Inositol phosphate metabolism; Pyruvate metabolism
